Clusters of the STRING functional association network
Organism: Cicer arietinum
Each line gives the genes, then the name.

LOC101495270, LOC101493607, LOC101494578, LOC101506618, LOC101495663, LOC101508193, LOC101509707, LOC101488631, LOC101495489, LOC101489544 -> Mixed, incl. FAD biosynthetic process, and Protein of unknown function DUF1635
LOC101495270, LOC101493607, LOC101508193, LOC101509707, LOC101488631 -> F-box associated interaction domain
LOC101494578, LOC101506618, LOC101495663, LOC101495489, LOC101489544 -> Mixed, incl. FAD biosynthetic process, and Protein of unknown function DUF1635
LOC101499520, LOC101511471, LOC101490537, LOC101496486, LOC101489516, LOC101496094, LOC101492548, LOC101495782, LOC101498856, LOC101496343, LOC101506898, LOC101498126, LOC101504577, LOC113785836 -> Mixed, incl. Response to low humidity, and Asymmetric cell division
LOC101499520, LOC101511471, LOC101490537, LOC101496094, LOC101495782 -> Mixed, incl. Regulation of stomatal complex development, and Asymmetric cell division
LOC101492548, LOC101498856, LOC101506898, LOC101498126, LOC113785836 -> Response to low humidity, and Protein BREAKING OF ASYMMETRY IN THE STOMATAL LINEAGE
LOC101501528, LOC101503651, LOC101489988, LOC101501845, LOC101503433, LOC101497784, LOC101506050, LOC101494653, LOC101511945, LOC101495746, LOC101492429, LOC101501378, LOC101504380, LOC101498963, LOC101495898, LOC101500569, LOC101509765, LOC101494718, LOC101491921, LOC101508405, LOC101507246, LOC101506918, LOC101507557, LOC101504231, LOC101496429, LOC105851135, LOC105852417, LOC101497336, LOC113783947, LOC101513689, LOC101512108, LOC101513085, LOC101494527, LOC101497663, LOC101502071, LOC101513451 -> Mixed, incl. Stress up-regulated Nod 19, and Glycolysis
LOC101501528, LOC101503651, LOC101489988, LOC101503433, LOC101497784, LOC101506050, LOC101511945, LOC101495746, LOC101492429, LOC101501378, LOC101504380, LOC101498963, LOC101495898, LOC101500569, LOC101509765, LOC101491921, LOC101508405, LOC101507246, LOC101506918, LOC105852417, LOC101497336, LOC113783947, LOC101513689, LOC101512108, LOC101513085, LOC101494527, LOC101502071, LOC101513451 -> Mixed, incl. Stress up-regulated Nod 19, and Glycolysis
LOC101501528, LOC101503651, LOC101489988, LOC101503433, LOC101497784, LOC101511945, LOC101495746, LOC101492429, LOC101498963, LOC101509765, LOC101491921, LOC101508405, LOC101507246, LOC101506918, LOC105852417, LOC101497336, LOC113783947, LOC101512108, LOC101513085, LOC101494527, LOC101502071, LOC101513451 -> Mixed, incl. Stress up-regulated Nod 19, and Ferritin-like domain
LOC101501528, LOC101503651, LOC101489988, LOC101503433, LOC101497784, LOC101511945, LOC101492429, LOC101498963, LOC101491921, LOC101507246, LOC105852417, LOC101497336 -> Mixed, incl. Terpene cyclases, class 1, plant, and Transcription factor BHLH95-like
LOC101501528, LOC101489988, LOC101498963, LOC101491921, LOC105852417 -> Mixed, incl. Transcription factor BHLH95-like, and Terpene cyclases, class 1, plant
LOC101508669, LOC101491051, LOC101509526, LOC101490335, LOC101513217 -> Ubiquitin elongating factor core, and RNA Polymerase II Transcription Termination
LOC101495746, LOC101509765, LOC101508405, LOC101506918, LOC113783947, LOC101512108, LOC101513085, LOC101494527, LOC101502071, LOC101513451 -> Stress up-regulated Nod 19, and Ferritin-like domain
LOC101495746, LOC101508405, LOC101506918, LOC113783947, LOC101512108 -> Stress up-regulated Nod 19, and Ferritin-like domain
LOC101509765, LOC101513085, LOC101494527, LOC101502071, LOC101513451 -> Stress up-regulated Nod 19, and Ferritin-like domain
LOC101506050, LOC101501378, LOC101504380, LOC101495898, LOC101500569, LOC101513689 -> Mixed, incl. Putative pre-16S rRNA nuclease, and Glycosyl hydrolases family 32
LOC101501845, LOC101494653, LOC101494718, LOC101507557, LOC101496429, LOC105851135 -> Trichome birefringence-like family, and Glycolysis
LOC101496295, LOC101509326, LOC101509640, LOC101495251, LOC101509006 -> Protein PELPK2, and Synthesis of IP2, IP, and Ins in the cytosol
LOC101492477, LOC101493395, LOC101513583, LOC101506458, LOC101505422 -> Mixed, incl. Protein translocase complex, SecE/Sec61-gamma subunit, and Trigger factor
LOC101497217, LOC101507347, LOC101505969, LOC101495343, LOC101492180, LOC101515786 -> Mixed, incl. GSKIP domain superfamily, and Mitochondrion distribution
UGT79B26, UGT79B25, UGT79B23, UGT79B27, UGT79B24, UGT79A5, LOC101505816, LOC101505166, LOC101496594, LOC101511309 -> Flavone and flavonol biosynthesis, and Nodulin-like
UGT79B26, UGT79B23, UGT79B24, UGT79A5, LOC101505816 -> Flavone and flavonol biosynthesis
LOC101508058, LOC101510735, LOC101497773, LOC101489986, LOC101489780, LOC101512766, LOC101506150, LOC101499233, LOC101499027, LOC101497826, LOC101506713, NAC30, LOC101491345, LOC101498268, LOC101499995, LOC101510280, LOC101497208, LOC101507313, LOC101490626, LOC101513295, LOC101501835, LOC101507432, LOC101509218, LOC101515167, LOC101497805, LOC101512591, LOC101504431, LOC101511285, LOC101491503, LOC101497681, LOC101508509, LOC101510663, LOC101512287, LOC101495763, LOC101513048, LOC101506307, LOC101506952, LOC101508137, LOC101507409, LOC101506425, LOC101500495, LOC101496805, LOC101489716, LOC101493617, LOC105851913, LOC101488422, LOC101495880, LOC101507620, LOC113785391, LOC113787739, LOC101512532, LOC113787683 -> Mostly uncharacterized, incl. Transferase family, and Transcription factor MYC/MYB N-terminal
LOC101508058, LOC101510735, LOC101497773, LOC101489986, LOC101489780, LOC101506150, LOC101499233, LOC101497826, LOC101506713, NAC30, LOC101491345, LOC101498268, LOC101499995, LOC101510280, LOC101497208, LOC101507313, LOC101490626, LOC101501835, LOC101507432, LOC101509218, LOC101515167, LOC101497805, LOC101504431, LOC101511285, LOC101491503, LOC101497681, LOC101508509, LOC101510663, LOC101512287, LOC101513048, LOC101506307, LOC101506952, LOC101508137, LOC101507409, LOC101506425, LOC101500495, LOC101496805, LOC101489716, LOC101493617, LOC105851913, LOC101488422, LOC101495880, LOC101507620, LOC113785391, LOC113787739, LOC101512532, LOC113787683 -> Mostly uncharacterized, incl. Transcription factor MYC/MYB N-terminal, and Transferase family
LOC101508058, LOC101489986, LOC101489780, LOC101506150, LOC101499233, LOC101497826, LOC101506713, LOC101499995, LOC101510280, LOC101497208, LOC101501835, LOC101507432, LOC101509218, LOC101497805, LOC101504431, LOC101511285, LOC101508509, LOC101510663, LOC101513048, LOC101506952, LOC101506425, LOC101496805, LOC105851913, LOC101495880, LOC101507620, LOC113785391, LOC113787739, LOC101512532, LOC113787683 -> Mostly uncharacterized, incl. Non-specific lipid-transfer protein-like, and Ribosomal L18 of archaea, bacteria, mitoch. and chloroplast
LOC101508058, LOC101489986, LOC101489780, LOC101506150, LOC101499233, LOC101506713, LOC101499995, LOC101510280, LOC101501835, LOC101507432, LOC101509218, LOC101497805, LOC101504431, LOC101508509, LOC101510663, LOC101506425, LOC101496805, LOC105851913, LOC101495880, LOC101507620, LOC113785391, LOC113787739, LOC101512532, LOC113787683 -> Mostly uncharacterized, incl. Non-specific lipid-transfer protein-like, and Ribosomal L18 of archaea, bacteria, mitoch. and chloroplast
LOC101489986, LOC101489780, LOC101499233, LOC101506713, LOC101510280, LOC101501835, LOC101507432, LOC101497805, LOC101504431, LOC101508509, LOC101510663, LOC101506425, LOC101496805, LOC105851913, LOC101495880, LOC101507620, LOC113785391, LOC101512532 -> Mixed, incl. Non-specific lipid-transfer protein-like, and Ribosomal L18 of archaea, bacteria, mitoch. and chloroplast
LOC101489986, LOC101489780, LOC101499233, LOC101506713, LOC101510280, LOC101501835, LOC101504431, LOC101508509, LOC101510663, LOC101506425, LOC105851913, LOC113785391 -> Mixed, incl. Non-specific lipid-transfer protein-like, and Ribosomal L18 of archaea, bacteria, mitoch. and chloroplast
LOC101489986, LOC101489780, LOC101499233, LOC101508509, LOC105851913 -> Mixed, incl. Non-specific lipid-transfer protein-like, and Ribosomal L18 of archaea, bacteria, mitoch. and chloroplast
LOC101514288, LOC101489462, LOC101497382, LOC101493745, LOC101494474 -> U2AF complex
LOC101510735, LOC101497773, NAC30, LOC101491345, LOC101498268, LOC101507313, LOC101490626, LOC101515167, LOC101491503, LOC101497681, LOC101512287, LOC101506307, LOC101508137, LOC101507409, LOC101500495, LOC101489716, LOC101493617, LOC101488422 -> Mixed, incl. Transcription factor MYC/MYB N-terminal, and Transmembrane protein DDB_G0292058-like
LOC101510735, NAC30, LOC101491345, LOC101498268, LOC101490626, LOC101491503, LOC101497681, LOC101506307, LOC101508137, LOC101507409, LOC101500495, LOC101489716, LOC101493617 -> Mixed, incl. Transmembrane protein DDB_G0292058-like, and Anther wall tapetum development
LOC101510735, NAC30, LOC101491345, LOC101490626, LOC101491503, LOC101489716 -> Mixed, incl. Histone H3-K4 demethylation, and Negative regulation of protein catabolic process
LOC101514192, LOC101514439, LOC101495536, LOC101514014, LOC101506005, LOC101500876 -> Mixed, incl. Carbohydrate binding domain CBM49, and Root hair elongation
LOC101490975, LOC101509433, LOC101513638, LOC101502056, LOC101510422, LOC101492601, LOC101504124, LOC101500718, LOC101489815, LOC101510448, LOC101499460, LOC101488844, NAC27, LOC101490138, LOC101515529, LOC101494668, LOC101499784, LOC101498940, LOC101503746, LOC101491464, LOC101499399, LOC101505896, LOC101510283, LOC101503972, LOC101500136, LOC101488893, LOC101515696, LOC101492463, LOC101503328, LOC101515615, LOC101510110, LOC101509143, LOC101510765, LOC101496950, LOC101508211, LOC101511317, LOC101514125, LOC101515423, LOC101510797, LOC101493417, LOC101494108, LOC101494454, LOC101501314, LOC101511124, LOC105852373, LOC101510109, LOC113786235, LOC101511769, LOC105852429, LOC101511592, LOC105852288, LOC101512998, LOC101514007, LOC113786726, LOC101499614, LOC101512209 -> Mixed, incl. GRAS domain family, and Phytocyanin
LOC101509433, LOC101502056, LOC101510422, LOC101504124, LOC101499460, NAC27, LOC101515529, LOC101494668, LOC101499784, LOC101498940, LOC101491464, LOC101499399, LOC101505896, LOC101503972, LOC101500136, LOC101515696, LOC101492463, LOC101503328, LOC101510110, LOC101511317, LOC101514125, LOC101510797, LOC101493417, LOC101494108, LOC101494454, LOC101501314, LOC101511124, LOC101510109, LOC113786235, LOC105852429, LOC105852288, LOC101514007, LOC113786726, LOC101499614, LOC101512209 -> Mixed, incl. GRAS domain family, and Polyketide synthase, phosphopantetheine-binding domain
LOC101509433, LOC101502056, LOC101504124, LOC101491464, LOC101503972, LOC101492463, LOC101511317, LOC101493417, LOC101494108, LOC101501314, LOC101511124, LOC101510109, LOC113786235, LOC105852429, LOC105852288, LOC101499614, LOC101512209 -> Mixed, incl. Response to symbiotic fungus, and Polyketide synthase, phosphopantetheine-binding domain
LOC101502056, LOC101504124, LOC101491464, LOC101492463, LOC101511317, LOC101493417, LOC101494108, LOC101501314, LOC101511124, LOC101510109, LOC113786235, LOC101512209 -> Mixed, incl. Response to symbiotic fungus, and Catalase superfamily
LOC101502056, LOC101511317, LOC101494108, LOC101511124, LOC101510109, LOC113786235, LOC101512209 -> Mixed, incl. Response to symbiotic fungus, and Mo-molybdopterin cofactor sulfurase activity
LOC101510422, LOC101499460, NAC27, LOC101515529, LOC101494668, LOC101499784, LOC101499399, LOC101505896, LOC101500136, LOC101515696, LOC101503328, LOC101510110, LOC101510797, LOC101494454, LOC101514007, LOC113786726 -> Mostly uncharacterized, incl. Multicellular organism growth, and Peroxiredoxin-like 2A/B/C
